Pathway: Selenocompound metabolism - Caldicellulosiruptor bescii
KEGG pathway ate00450
Organism: Caldicellulosiruptor bescii (Prokaryotes > Bacteria > other Bacillota > Caldicellulosiruptor)
The steps and any description are KEGG's general ones. This genome's genes are matched to them by orthology.
Class: Metabolism > Metabolism of other amino acids

[Reactions]
Selenate => Adenylyl selenate. ATP + Selenate <=> Diphosphate + Adenylyl selenate (R04929, EC 2.7.7.4). Catalysed by sulfate adenylyltransferase subunit 1: Athe_1194; sulfate adenylyltransferase subunit 2: Athe_1193.
Selenohomocysteine => L-Selenomethionine. Selenohomocysteine + 5-Methyltetrahydropteroyltri-L-glutamate <=> L-Selenomethionine + Tetrahydropteroyltri-L-glutamate (R09365, EC 2.1.1.13, 2.1.1.14). Catalysed by 5-methyltetrahydropteroyltriglutamate--homocysteine methyltransferase: Athe_2549; methionine synthase / methylenetetrahydrofolate reductase (NADH): Athe_0325.
L-Selenomethionine => Selenomethionyl-tRNA(Met). ATP + L-Selenomethionine + tRNA(Met) <=> AMP + Diphosphate + Selenomethionyl-tRNA(Met) (R04773, EC 6.1.1.10). Catalysed by methionyl-tRNA synthetase: Athe_0307.
Selenite => Hydrogen selenide. Hydrogen selenide + 3 NADP+ + 3 H2O <=> Selenite + 3 NADPH + 5 H+ (R03596, EC 1.8.1.9). Catalysed by thioredoxin reductase (NADPH): Athe_2606.
Methylselenic acid => Methaneselenol. 2 NADPH + 2 H+ + Methylselenic acid <=> 2 NADP+ + 2 H2O + Methaneselenol (R09372, EC 1.8.1.9). Catalysed by thioredoxin reductase (NADPH): Athe_2606.
